Organism: Chenopodium quinoa
Source: MapMan bin assignment (MapMan store resource 546)

Genes assigned to this bin (7):
aur62015276-ra, aur62021717-ra, aur62008381-ra, aur62032724-ra, aur62040908-ra, aur62007961-ra, aur62003141-ra

MapMan bin: Cytoskeleton organisation > microtubular network > alpha-beta-Tubulin heterodimer > component alpha-Tubulin
Identifier: 20.1.1.1
Parent bin: Cytoskeleton organisation > microtubular network > alpha-beta-Tubulin heterodimer
